# Chromatin organisation > post-translational histone modification > histone lysine methylation > class-I histone methyltransferase activities

Organism: Tarenaya hassleriana
Source: MapMan bin assignment (PLAZA 5.0)

Chromatin organisation > post-translational histone modification > histone lysine methylation > class-I histone methyltransferase activities > PRC2 histone methylation complex (26):
THA.LOC104808750 THA.LOC104807917 THA.LOC104815403 THA.LOC104827221 THA.LOC104821624 THA.LOC104810562 THA.LOC104813518 THA.LOC104817938 THA.LOC104798986 THA.LOC104800391 THA.LOC104802917 THA.LOC104825403 THA.LOC104811105 THA.LOC104803940 THA.LOC104825384 THA.LOC104807590 THA.LOC104820375 THA.LOC104804570 THA.LOC104811537 THA.LOC104806905 THA.LOC104825939 THA.LOC104809915 THA.LOC104820875 THA.LOC104803491 THA.LOC104826753
THA.LOC104808484

Identifier: 12.3.3.2
Parent bin: Chromatin organisation > post-translational histone modification > histone lysine methylation
Child terms with annotated genes: Chromatin organisation > post-translational histone modification > histone lysine methylation > class-I histone methyltransferase activities > PRC2 histone methylation complex (26)
